Organism: Cervus elaphus hippelaphus. Proteins placed by automatic annotation (unreviewed entries).

Sub-pathway: D-glyceraldehyde 3-phosphate and glycerone phosphate from D-glucose
Step 1 of 4: hexokinase (EC 2.7.1.1); glucokinase (EC 2.7.1.2). Genes: Celaphus_00008232 (A0A212CPK0)
  D-glucose + ATP = D-glucose 6-phosphate + ADP + H(+) [RHEA:17825]
  a D-hexose + ATP = a D-hexose 6-phosphate + ADP + H(+) [RHEA:22740]
Step 1 of 4: hexokinase (EC 2.7.1.1); glucokinase (EC 2.7.1.2). Genes: Celaphus_00008235 (A0A212CP82), Celaphus_00005792 (A0A212CXH6), Celaphus_00003467 (A0A212D137)
  D-glucose + ATP = D-glucose 6-phosphate + ADP + H(+) [RHEA:17825]
  a D-hexose + ATP = a D-hexose 6-phosphate + ADP + H(+) [RHEA:22740]
  D-fructose + ATP = D-fructose 6-phosphate + ADP + H(+) [RHEA:16125]
Step 2 of 4: glucose-6-phosphate isomerase (EC 5.3.1.9). Genes: pgi (Celaphus_00004350, A0A212DC99)
  alpha-D-glucose 6-phosphate = beta-D-fructose 6-phosphate [RHEA:11816]
Step 3 of 4: 6-phosphofructokinase (EC 2.7.1.11). Genes: Celaphus_00007651 (A0A212CA91), Celaphus_00012864 (A0A212CIE0), Celaphus_00011556 (A0A212DEG1)
  beta-D-fructose 6-phosphate + ATP = beta-D-fructose 1,6-bisphosphate + ADP + H(+) [RHEA:16109]
Step 4 of 4: fructose-bisphosphate aldolase (EC 4.1.2.13). Genes: Celaphus_00000762 (A0A212D9K1)
  beta-D-fructose 1,6-bisphosphate = D-glyceraldehyde 3-phosphate + dihydroxyacetone phosphate [RHEA:14729]
Step 4 of 4: fructose-bisphosphate aldolase (EC 4.1.2.13). Genes: Celaphus_00016973 (A0A212CMC7), Celaphus_00007074 (A0A212CZ49)
  beta-D-fructose 1,6-bisphosphate = D-glyceraldehyde 3-phosphate + dihydroxyacetone phosphate [RHEA:14729]
  beta-D-fructose 1-phosphate = D-glyceraldehyde + dihydroxyacetone phosphate [RHEA:30851]

Sub-pathway: D-glyceraldehyde 3-phosphate from glycerone phosphate
Step 1 of 1: triose-phosphate isomerase (EC 5.3.1.1); methylglyoxal synthase (EC 4.2.3.3). Genes: Celaphus_00013928 (A0A212CD71)
  D-glyceraldehyde 3-phosphate = dihydroxyacetone phosphate [RHEA:18585]
  dihydroxyacetone phosphate = methylglyoxal + phosphate [RHEA:17937]

Sub-pathway: pyruvate from D-glyceraldehyde 3-phosphate
Step 2 of 5: phosphoglycerate kinase (EC 2.7.2.3); non-specific serine/threonine protein kinase (EC 2.7.11.1). Genes: Celaphus_00009819 (A0A212C0Q8)
  (2R)-3-phosphoglycerate + ATP = (2R)-3-phospho-glyceroyl phosphate + ADP [RHEA:14801]
  L-seryl-[protein] + ATP = O-phospho-L-seryl-[protein] + ADP + H(+) [RHEA:17989]
Step 4 of 5: phosphopyruvate hydratase (EC 4.2.1.11). Genes: Celaphus_00008721 (A0A212CNT2), Celaphus_00000912 (A0A212D927)
  (2R)-2-phosphoglycerate = phosphoenolpyruvate + H2O [RHEA:10164]
Step 5 of 5: pyruvate kinase (EC 2.7.1.40). Genes: Celaphus_00001925 (A0A212CEZ4), Celaphus_00006562 (A0A212CTC3)
  pyruvate + ATP = phosphoenolpyruvate + ADP + H(+) [RHEA:18157]

Not placed at a step:
Other members. Genes: Celaphus_00013931 (A0A212CCY3), Celaphus_00010984 (A0A212CQF6), Celaphus_00010985 (A0A212CQS6)

Pathway: glycolysis (carbohydrate degradation) in Cervus elaphus hippelaphus.
